# Virion - Hepatitis viruses - Lemur catta (Ring-tailed lemur)
KEGG pathway lcat03272
Organism: Lemur catta (Ring-tailed lemur) (Eukaryotes > Animals > Mammals > Primates)
The steps and any description are KEGG's general ones. This genome's genes are matched to them by orthology.
Class: Genetic Information Processing > Information processing in viruses

Genes
DPP4 (123644043): dipeptidyl peptidase 4 [K01278; EC 3.4.14.5]
EGFR (123647442): epidermal growth factor receptor isoform X1 [K04361; EC 2.7.10.1]
CLDN5 (123626263): claudin-5 [K06087]
CLDN23 (123626467): claudin-23 [K06087]
CLDN2 (123628286): claudin-2 [K06087]
CLDN34 (123628601): claudin-34 [K06087]
123629082: LOW QUALITY PROTEIN: claudin-34-like [K06087]
CLDN18 (123629535): claudin-18 [K06087]
CLDN11 (123630257): claudin-11 [K06087]
CLDN1 (123630386): claudin-1 [K06087]
CLDN14 (123630729): claudin-14 [K06087]
CLDN15 (123631662): claudin-15 [K06087]
CLDN9 (123632283): claudin-9 [K06087]
CLDN6 (123632284): claudin-6 [K06087]
CLDN3 (123632626): claudin-3 [K06087]
CLDN4 (123632627): claudin-4 [K06087]
CLDN20 (123633400): claudin-20 [K06087]
CLDN19 (123634276): claudin-19 [K06087]
CLDN22 (123638662): claudin-22 [K06087]
123638663: putative claudin-24 [K06087]
CLDN25 (123641928): putative claudin-25 [K06087]
CLDN16 (123641951): LOW QUALITY PROTEIN: claudin-16 [K06087]
CLDN17 (123642641): claudin-17 [K06087]
CLDN8 (123642648): claudin-8 [K06087]
123644335: uncharacterized protein LOC123644335 [K06087]
CLDN12 (123647140): claudin-12 [K06087]
CLDN7 (123650858): claudin-7 [K06087]
OCLN (123648628): occludin [K06088]
HSPG2 (123635874): LOW QUALITY PROTEIN: basement membrane-specific heparan sulfate proteoglycan core protein [K06255]
CD9 (123640136): CD9 antigen [K06460]
CD63 (123639683): CD63 antigen [K06497]
CD81 (123642918): CD81 antigen [K06508]
LAMP2 (123628798): lysosome-associated membrane glycoprotein 2 isoform X1 [K06528]
LAMP1 (123648819): lysosome-associated membrane glycoprotein 1 [K06528]
EPCAM (123636895): epithelial cell adhesion molecule [K06737]
TSG101 (123642509): tumor susceptibility gene 101 protein isoform X1 [K12183]
CHMP4B (123622427): charged multivesicular body protein 4b [K12194]
CHMP4A (123650838): charged multivesicular body protein 4a isoform X1 [K12194]
VPS4B (123621873): vacuolar protein sorting-associated protein 4B [K12196]
VPS4A (123625158): vacuolar protein sorting-associated protein 4A isoform X1 [K12196]
CHMP1B (123621830): charged multivesicular body protein 1b [K12197]
CHMP1A (123625400): charged multivesicular body protein 1a [K12197]
PDCD6IP (123627571): programmed cell death 6-interacting protein isoform X1 [K12200]
LDLR (123634498): low-density lipoprotein receptor [K12473]
SCARB1 (123626139): scavenger receptor class B member 1 isoform X1 [K13885]
SLC10A1 (123642973): LOW QUALITY PROTEIN: sodium\/bile acid cotransporter [K14341]
CHMP7 (123626493): charged multivesicular body protein 7 isoform X1 [K15053]
IST1 (123624995): IST1 homolog isoform X1 [K19476]
TGOLN2 (123637117): trans-Golgi network integral membrane protein [K27870]
